Organism: Amycolatopsis thailandensis. Proteins placed by automatic annotation (unreviewed entries).

Sub-pathway: carbamoyl phosphate from L-arginine
Step 1 of 2: arginine deiminase (EC 3.5.3.6). Genes: arcA (CFP71_01090, A0A229SIP9)
  L-arginine + H2O = L-citrulline + NH4(+) [RHEA:19597]

Pathway: L-arginine degradation via ADI pathway (amino-acid degradation) in Amycolatopsis thailandensis.
